Organism: Botrytis fragariae. Proteins placed by automatic annotation (unreviewed entries).

Sub-pathway: L-homoserine from L-aspartate
Step 3 of 3: homoserine dehydrogenase (EC 1.1.1.3). Genes: Bfra_010679oa (A0A8H6AI53)
  L-homoserine + NADP(+) = L-aspartate 4-semialdehyde + NADPH + H(+) [RHEA:15761]

Not placed at a step:
Other members. Genes: Bfra_012373 (A0A8H6AIN0)

Pathway: L-methionine biosynthesis via de novo pathway (amino-acid biosynthesis) in Botrytis fragariae.
